Entner-Doudoroff pathway in Frigidibacter albus

Class: Carbohydrate metabolism. Proteins placed by automatic annotation (unreviewed entries).

Member: phosphogluconate dehydratase (EC 4.2.1.12). Genes: edd (GS660_12265, A0A6L8VIB7)
  6-phospho-D-gluconate = 2-dehydro-3-deoxy-6-phospho-D-gluconate + H2O [RHEA:17277]
